One subsystem of EMBL GEMs Pseudomonas benzenivorans DSM 8628, a genome-scale metabolic model of Pseudomonas benzenivorans DSM 8628: 20 reactions and 15 genes.
The model file names no subsystems; reactions are grouped by the subsystem or pathway that their identifiers have in BiGG, VMH, KEGG or MetaCyc, so a group may be only a fragment of its pathway.

1. 3-hydroxyisobutyryl-CoA hydrolase, EC 3.1.2.4
   H2O + (S)-3-Hydroxyisobutyryl-CoA -> CoA + H+ + 3-Hydroxy-2-methylpropanoate  (cytosol)
   Genes: WP_090448435.1

2. 3-hydroxyisobutyrate dehydrogenase, EC 1.1.1.35
   NAD+ + 3-Hydroxy-2-methylpropanoate -> H+ + NADH + (S)-Methylmalonate semialdehyde  (cytosol)
   Genes: WP_090447882.1

3. Acetolactate synthase, EC 2.2.1.6
   H+ + 2 Pyruvate -> (S)-2-Acetolactate + CO2  (cytosol)
   Genes: WP_090448329.1 and WP_090448334.1

4. Ketol-acid reductoisomerase (2,3-dihydroxy-3-methylbutanoate), EC 1.1.1.86
   (R)-2,3-Dihydroxy-3-methylbutanoate + NADP+ <-> (S)-2-Acetolactate + H+ + NADPH  (cytosol)
   Genes: WP_090448330.1

5. Acyl CoA dehydrogenase  isobutyryl CoA, EC 1.3.99.2
   O2 + 2 Isobutyryl-CoA -> 2 H2O + 2 2-Methylprop-2-enoyl-CoA  (cytosol)
   Genes: WP_090447885.1

6. Dihydroxy-acid dehydratase (2,3-dihydroxy-3-methylbutanoate), EC 4.2.1.9
   (R)-2,3-Dihydroxy-3-methylbutanoate -> 3-Methyl-2-oxobutanoate + H2O  (cytosol)
   Genes: WP_090446630.1

7. 2-isopropylmalate synthase, EC 2.3.3.13
   3-Methyl-2-oxobutanoate + Acetyl-CoA + H2O -> 3-Carboxy-3-hydroxy-4-methylpentanoate + CoA + H+  (cytosol)
   Genes: WP_090442929.1 or WP_090448650.1

8. 2-isopropylmalate hydratase, EC 4.2.1.33
   2-Isopropylmaleate + H2O <-> 3-Carboxy-3-hydroxy-4-methylpentanoate  (cytosol)
   Genes: WP_090442001.1 and WP_090442548.1

9. Valine dehydrogenase, EC 1.4.1.23, 1.4.1.9
   H2O + NAD+ + L-Valine <-> 3-Methyl-2-oxobutanoate + H+ + NADH + Ammonium  (cytosol)
   Genes: WP_090447430.1

10. Valine transaminase, EC 2.6.1.6
   2-Oxoglutarate + L-Valine <-> 3-Methyl-2-oxobutanoate + L-Glutamate  (cytosol)
   Genes: WP_090440660.1

11. Isoleucine transaminase, EC 2.6.1.42
   2-Oxoglutarate + L-Isoleucine <-> (S)-3-Methyl-2-oxopentanoate + L-Glutamate  (cytosol)
   Genes: WP_090440660.1

12. Leucine transaminase (irreversible), EC 2.6.1.67
   4-Methyl-2-oxopentanoate + L-Glutamate -> 2-Oxoglutarate + L-Leucine  (cytosol)
   Genes: WP_090440660.1

13. L leucine dehydrogenase, EC 1.4.1.9
   H2O + L-Leucine + NAD+ <-> 4-Methyl-2-oxopentanoate + H+ + NADH + Ammonium  (cytosol)
   Genes: WP_090447430.1

14. 3-isopropylmalate dehydrogenase, EC 1.1.1.85
   3-Carboxy-2-hydroxy-4-methylpentanoate + NAD+ -> 3-Carboxy-4-methyl-2-oxopentanoate + H+ + NADH  (cytosol)
   Genes: WP_090442004.1

15. 2-Oxo-4-methyl-3-carboxypentanoate decarboxylation, EC 1.1.1.85
   3-Carboxy-4-methyl-2-oxopentanoate + H+ -> 4-Methyl-2-oxopentanoate + CO2  (cytosol)
   Genes: none (spontaneous)

16. 3-isopropylmalate dehydratase, EC 4.2.1.33
   3-Carboxy-2-hydroxy-4-methylpentanoate <-> 2-Isopropylmaleate + H2O  (cytosol)
   Genes: WP_090442001.1 and WP_090442548.1

17. L-threonine deaminase, EC 4.3.1.19
   L-Threonine -> 2-Oxobutanoate + Ammonium  (cytosol)
   Genes: WP_090446659.1

18. 2-aceto-2-hydroxybutanoate synthase, EC 2.2.1.6
   2-Oxobutanoate + H+ + Pyruvate -> (S)-2-Aceto-2-hydroxybutanoate + CO2  (cytosol)
   Genes: WP_090448329.1 and WP_090448334.1

19. Ketol-acid reductoisomerase (2-Acetolactate), EC 1.1.1.86
   (S)-2-Aceto-2-hydroxybutanoate + H+ + NADPH <-> (R)-2,3-Dihydroxy-3-methylpentanoate + NADP+  (cytosol)
   Genes: WP_090448330.1

20. Dihydroxy-acid dehydratase (2,3-dihydroxy-3-methylpentanoate), EC 4.2.1.9
   (R)-2,3-Dihydroxy-3-methylpentanoate -> (S)-3-Methyl-2-oxopentanoate + H2O  (cytosol)
   Genes: WP_090446630.1

Subsystem: Valine, leucine, and isoleucine metabolism